AGORA2 Fusobacterium perfoetens ATCC 29250: Methionine and cysteine metabolism
Organism: Fusobacterium perfoetens ATCC 29250
8 reactions and 7 genes.

- S-Adenosyl-L-homocysteine + Water <=> Adenosine + L-homocysteine in the cytosol. Adenosylhomocysteinase (EC 3.3.1.1), no gene assigned.
- 5-Methyltetrahydrofolate + L-homocysteine <=> proton + L-methionine + 5,6,7,8-Tetrahydrofolate in the cytosol. 5-MethyltetrahydrofolateL-homocysteine S-methyltransferase (EC 2.1.1.13), encoded by metH.
- ATP + Water + L-methionine => S-Adenosyl-L-methionine + hydrogenphosphate + Diphosphate in the cytosol. Methionine Adenosyltransferase (EC 2.5.1.6), encoded by metK.
- L-Methionine Sulfoxide + Reduced thioredoxin <=> Water + L-methionine + Oxidized thioredoxin in the cytosol. L-methionine-S-oxide reductase, reversible (EC 1.8.4.13, 1.8.4.14), encoded by msrAB.
- S-Adenosyl-L-homocysteine + Water <=> Adenine + S-Ribosyl-L-homocysteine in the cytosol. S-adenosylhomocysteine nucleosidase reversible (EC 3.2.2.9), encoded by T364_RS0103130 and T364_RS0103130.
- L-cysteine + Water => Hydrogen sulfide + Ammonium + Pyruvate in the cytosol. Cysteine Desulfhydrase (EC 4.4.1.1), encoded by T364_RS0107125 or T364_RS0104880.
- L-cystathionine + Water => L-homocysteine + Ammonium + Pyruvate in the cytosol. cystathionine b-lyase (EC 4.4.1.8), encoded by T364_RS0107125 or T364_RS0104880.
- L-serine => Ammonium + Pyruvate in the cytosol. L-Serine Ammonia-Lyase Ec:4.3.1.17, encoded by T364_RS0102315 and T364_RS0102315.

Genes: T364_RS0103130, T364_RS0107125, T364_RS0104880, metK, msrAB, metH, T364_RS0102315